Fatty acid biosynthesis in Sphingomonas leidyi

Class: Lipid metabolism. Proteins placed by automatic annotation (unreviewed entries).

Member: enoyl-[acyl-carrier-protein] reductase (NADH) (EC 1.3.1.9). Genes: FHR20_004169 (A0A7X5V4P4), FHR20_002479 (A0A7X5ZVU3)
  a 2,3-saturated acyl-[ACP] + NAD(+) = a (2E)-enoyl-[ACP] + NADH + H(+) [RHEA:10240]
Member: beta-ketoacyl-[acyl-carrier-protein] synthase III (EC 2.3.1.180). Genes: fabH (FHR20_002705, A0A7X5ZWS6)
  malonyl-[ACP] + acetyl-CoA + H(+) = 3-oxobutanoyl-[ACP] + CO2 + CoA [RHEA:12080]
Member: 3-oxoacyl-[acyl-carrier-protein] reductase (EC 1.1.1.100). Genes: FHR20_001260 (A0A7X5UXX4)
  a (3R)-hydroxyacyl-[ACP] + NADP(+) = a 3-oxoacyl-[ACP] + NADPH + H(+) [RHEA:17397]
Member: beta-ketoacyl-[acyl-carrier-protein] synthase I (EC 2.3.1.41); beta-ketoacyl-[acyl-carrier-protein] synthase II (EC 2.3.1.179). Genes: FHR20_001263 (A0A7X5ZUQ4)
  a fatty acyl-[ACP] + malonyl-[ACP] + H(+) = a 3-oxoacyl-[ACP] + holo-[ACP] + CO2 [RHEA:22836]
  (9Z)-hexadecenoyl-[ACP] + malonyl-[ACP] + H(+) = 3-oxo-(11Z)-octadecenoyl-[ACP] + holo-[ACP] + CO2 [RHEA:55040]
Other members. Genes: FHR20_000411 (A0A7X5ZTZ1), acpP (FHR20_001262, A0A7X5ZUR0)
